Organism: Punica granatum
Source: MapMan bin assignment (PLAZA 5.0)

Genes assigned to this bin (8):
PGR044G2541, PGR142G0257, PGR102G1772, PGR044G1555, PGR044G1524, PGR119G0709, PGR004G1494, PGR044G1654

MapMan bin: Phytohormone action > strigolactone > perception and signal transduction > signal modulator (SMXL)
Identifier: 11.9.2.3
Parent bin: Phytohormone action > strigolactone > perception and signal transduction
